Phosphatidylethanolamine biosynthesis in Circaetus pectoralis

Class: Phospholipid metabolism. Proteins placed by automatic annotation (unreviewed entries).

Other members. Genes: Pisd (CIRPEC_R09269, A0A7L3ZQG2), Pcyt2 (CIRPEC_R02394, A0A7L4AGB3)
